Organism: Canis lupus dingo. Proteins placed by automatic annotation (unreviewed entries).

Sub-pathway: glutaryl-CoA from L-lysine
Step 1 of 6: saccharopine dehydrogenase (NADP(+), L-lysine-forming) (EC 1.5.1.8); saccharopine dehydrogenase (NAD(+), L-glutamate-forming) (EC 1.5.1.9). Genes: AASS (A0A8C0QTG9)
  L-saccharopine + NADP(+) + H2O = L-lysine + 2-oxoglutarate + NADPH + H(+) [RHEA:19373]
  L-saccharopine + NAD(+) + H2O = (S)-2-amino-6-oxohexanoate + L-glutamate + NADH + H(+) [RHEA:24520]
Step 1 of 6: saccharopine dehydrogenase (NAD(+), L-glutamate-forming) (EC 1.5.1.9); saccharopine dehydrogenase (NADP(+), L-lysine-forming) (EC 1.5.1.8). Genes: AASS (A0A8C0JJI6)
  L-saccharopine + NAD(+) + H2O = (S)-2-amino-6-oxohexanoate + L-glutamate + NADH + H(+) [RHEA:24520]
  L-saccharopine + NADP(+) + H2O = L-lysine + 2-oxoglutarate + NADPH + H(+) [RHEA:19373]
Step 6 of 6: dihydrolipoyllysine-residue succinyltransferase (EC 2.3.1.61). Genes: DLST (A0A8C0JM66)
  N(6)-[(R)-dihydrolipoyl]-L-lysyl-[protein] + succinyl-CoA = N(6)-[(R)-S(8)-succinyldihydrolipoyl]-L-lysyl-[protein] + CoA [RHEA:15213]

Not placed at a step:
Other members. Genes: AASS (A0A8C0JKF5)

Pathway: L-lysine degradation via saccharopine pathway (amino-acid degradation) in Canis lupus dingo.
